One subsystem of AGORA2 Paeniclostridium sordellii SSCC33587, a genome-scale metabolic model of Paeniclostridium sordellii SSCC33587, version 2.01: 82 reactions and 8 genes.
Reactions are grouped by the subsystem they have in other AGORA2 strains.

1. 3-oxoacyl-[acyl-carrier-protein] synthase (n-C10:0), EC 2.3.1.41
   H+ + Malonyl-[acyl-carrier protein] + Octanoyl-ACP (n-C8:0ACP) => 3-Oxodecanoyl-[acyl-carrier protein] + acyl carrier protein + CO2  (cytoplasm)
   Genes: Paeniclostridium_sordellii_SSCC33587__.RAST.CDS.2140 and Paeniclostridium_sordellii_SSCC33587__.RAST.CDS.2145

2. 3-oxoacyl-[acyl-carrier-protein] reductase (n-C10:0), EC 1.1.1.100
   3-Oxodecanoyl-[acyl-carrier protein] + H+ + NADPH <=> (R)-3-Hydroxydecanoyl-[acyl-carrier protein] + NADP+  (cytoplasm)
   Genes: Paeniclostridium_sordellii_SSCC33587__.RAST.CDS.2143 or Paeniclostridium_sordellii_SSCC33587__.RAST.CDS.1688 or Paeniclostridium_sordellii_SSCC33587__.RAST.CDS.1731 or Paeniclostridium_sordellii_SSCC33587__.RAST.CDS.1805 or Paeniclostridium_sordellii_SSCC33587__.RAST.CDS.640 or Paeniclostridium_sordellii_SSCC33587__.RAST.CDS.3142

3. 10-methyl-undecanoyl-ACPmalonyl-[acyl-carrier-protein] C-acyltransferase (decarboxylating), EC 2.3.1.41
   10-methyl-undecanoyl-ACP + H+ + Malonyl-[acyl-carrier protein] => 12-methyl-3-oxo-tridecanoyl-ACP + acyl carrier protein + CO2  (cytoplasm)
   Genes: Paeniclostridium_sordellii_SSCC33587__.RAST.CDS.2145 and Paeniclostridium_sordellii_SSCC33587__.RAST.CDS.2140

4. 12-methyl-3-oxo-tridecanoyl-ACPNADP+ oxidoreductase, EC 1.1.1.100
   12-methyl-3-oxo-tridecanoyl-ACP + H+ + NADPH <=> 12-methyl-3-hydroxy-tridecanoyl-ACP + NADP+  (cytoplasm)
   Genes: Paeniclostridium_sordellii_SSCC33587__.RAST.CDS.640 or Paeniclostridium_sordellii_SSCC33587__.RAST.CDS.3142 or Paeniclostridium_sordellii_SSCC33587__.RAST.CDS.2143 or Paeniclostridium_sordellii_SSCC33587__.RAST.CDS.1805 or Paeniclostridium_sordellii_SSCC33587__.RAST.CDS.1688 or Paeniclostridium_sordellii_SSCC33587__.RAST.CDS.1731

5. 3-oxoacyl-[acyl-carrier-protein] synthase (n-C12:0), EC 2.3.1.41
   Decanoyl-ACP (n-C10:0ACP) + H+ + Malonyl-[acyl-carrier protein] => 3-Oxododecanoyl-[acyl-carrier protein] + acyl carrier protein + CO2  (cytoplasm)
   Genes: Paeniclostridium_sordellii_SSCC33587__.RAST.CDS.2140 and Paeniclostridium_sordellii_SSCC33587__.RAST.CDS.2145

6. 3-oxoacyl-[acyl-carrier-protein] reductase (n-C12:0), EC 1.1.1.100
   3-Oxododecanoyl-[acyl-carrier protein] + H+ + NADPH <=> (R)-3-Hydroxydodecanoyl-[acyl-carrier protein] + NADP+  (cytoplasm)
   Genes: Paeniclostridium_sordellii_SSCC33587__.RAST.CDS.1731 or Paeniclostridium_sordellii_SSCC33587__.RAST.CDS.1688 or Paeniclostridium_sordellii_SSCC33587__.RAST.CDS.1805 or Paeniclostridium_sordellii_SSCC33587__.RAST.CDS.2143 or Paeniclostridium_sordellii_SSCC33587__.RAST.CDS.3142 or Paeniclostridium_sordellii_SSCC33587__.RAST.CDS.640

7. 12-methyl-tridecanoyl-ACPmalonyl-[acyl-carrier-protein] C-acyltransferase (decarboxylating), EC 2.3.1.41
   12-methyl-tridecanoyl-ACP + H+ + Malonyl-[acyl-carrier protein] => 14-methyl-3-oxo-pentadecanoyl-ACP + acyl carrier protein + CO2  (cytoplasm)
   Genes: Paeniclostridium_sordellii_SSCC33587__.RAST.CDS.2145 and Paeniclostridium_sordellii_SSCC33587__.RAST.CDS.2140

8. 14-methyl-3-oxo-pentadecanoyl-ACPNADP+ oxidoreductase, EC 1.1.1.100
   14-methyl-3-oxo-pentadecanoyl-ACP + H+ + NADPH <=> 14-methyl-3-hydroxy-pentadecanoyl-ACP + NADP+  (cytoplasm)
   Genes: Paeniclostridium_sordellii_SSCC33587__.RAST.CDS.2143 or Paeniclostridium_sordellii_SSCC33587__.RAST.CDS.1805 or Paeniclostridium_sordellii_SSCC33587__.RAST.CDS.1731 or Paeniclostridium_sordellii_SSCC33587__.RAST.CDS.1688 or Paeniclostridium_sordellii_SSCC33587__.RAST.CDS.640 or Paeniclostridium_sordellii_SSCC33587__.RAST.CDS.3142

9. 3-oxoacyl-[acyl-carrier-protein] synthase (n-C14:0), EC 2.3.1.41
   Dodecanoyl-ACP (n-C12:0ACP) + H+ + Malonyl-[acyl-carrier protein] => 3-Oxotetradecanoyl-[acyl-carrier protein] + acyl carrier protein + CO2  (cytoplasm)
   Genes: Paeniclostridium_sordellii_SSCC33587__.RAST.CDS.2145 and Paeniclostridium_sordellii_SSCC33587__.RAST.CDS.2140

10. 3-oxoacyl-[acyl-carrier-protein] reductase (n-C14:0), EC 1.1.1.100
   3-Oxotetradecanoyl-[acyl-carrier protein] + H+ + NADPH <=> (R)-3-Hydroxytetradecanoyl-[acyl-carrier protein] + NADP+  (cytoplasm)
   Genes: Paeniclostridium_sordellii_SSCC33587__.RAST.CDS.640 or Paeniclostridium_sordellii_SSCC33587__.RAST.CDS.3142 or Paeniclostridium_sordellii_SSCC33587__.RAST.CDS.2143 or Paeniclostridium_sordellii_SSCC33587__.RAST.CDS.1805 or Paeniclostridium_sordellii_SSCC33587__.RAST.CDS.1688 or Paeniclostridium_sordellii_SSCC33587__.RAST.CDS.1731

11. 3-oxoacyl-[acyl-carrier-protein] synthase (n-C16:0), EC 2.3.1.41
   H+ + Malonyl-[acyl-carrier protein] + Myristoyl-ACP (n-C14:0ACP) => 3-Oxohexadecanoyl-[acyl-carrier protein] + acyl carrier protein + CO2  (cytoplasm)
   Genes: Paeniclostridium_sordellii_SSCC33587__.RAST.CDS.2140 and Paeniclostridium_sordellii_SSCC33587__.RAST.CDS.2145

12. 3-oxoacyl-[acyl-carrier-protein] reductase (n-C16:0), EC 1.1.1.100
   3-Oxohexadecanoyl-[acyl-carrier protein] + H+ + NADPH <=> R-3-hydroxypalmitoyl-[acyl-carrier protein] + NADP+  (cytoplasm)
   Genes: Paeniclostridium_sordellii_SSCC33587__.RAST.CDS.3142 or Paeniclostridium_sordellii_SSCC33587__.RAST.CDS.640 or Paeniclostridium_sordellii_SSCC33587__.RAST.CDS.1805 or Paeniclostridium_sordellii_SSCC33587__.RAST.CDS.1731 or Paeniclostridium_sordellii_SSCC33587__.RAST.CDS.1688 or Paeniclostridium_sordellii_SSCC33587__.RAST.CDS.2143

13. 3-oxoacyl-[acyl-carrier-protein] synthase (n-C18:0), EC 2.3.1.41
   H+ + Malonyl-[acyl-carrier protein] + Palmitoyl-ACP (n-C16:0ACP) => 3-Oxooctadecanoyl-[acyl-carrier protein] + acyl carrier protein + CO2  (cytoplasm)
   Genes: Paeniclostridium_sordellii_SSCC33587__.RAST.CDS.2145 and Paeniclostridium_sordellii_SSCC33587__.RAST.CDS.2140

14. 3-oxoacyl-[acyl-carrier-protein] reductase (n-C18:0), EC 1.1.1.100
   3-Oxooctadecanoyl-[acyl-carrier protein] + H+ + NADPH <=> (R)-3-Hydroxyoctadecanoyl-[acyl-carrier protein] + NADP+  (cytoplasm)
   Genes: Paeniclostridium_sordellii_SSCC33587__.RAST.CDS.3142 or Paeniclostridium_sordellii_SSCC33587__.RAST.CDS.640 or Paeniclostridium_sordellii_SSCC33587__.RAST.CDS.1805 or Paeniclostridium_sordellii_SSCC33587__.RAST.CDS.1688 or Paeniclostridium_sordellii_SSCC33587__.RAST.CDS.1731 or Paeniclostridium_sordellii_SSCC33587__.RAST.CDS.2143

15. 2-methylpropionyl-ACPmalonyl-[acyl-carrier-protein] C-acyltransferase (decarboxylating), EC 2.3.1.41
   2-methylpropionyl-ACP,isobutyryl-ACP + H+ + Malonyl-[acyl-carrier protein] => 4-methyl-3-oxo-pentanoyl-ACP + acyl carrier protein + CO2  (cytoplasm)
   Genes: Paeniclostridium_sordellii_SSCC33587__.RAST.CDS.2140 and Paeniclostridium_sordellii_SSCC33587__.RAST.CDS.2145

16. 4-methyl-3-oxo-pentanoyl-ACPNADP+ oxidoreductase, EC 1.1.1.100
   4-methyl-3-oxo-pentanoyl-ACP + H+ + NADPH <=> 4-methyl-3-hydroxy-pentanoyl-ACP + NADP+  (cytoplasm)
   Genes: Paeniclostridium_sordellii_SSCC33587__.RAST.CDS.640 or Paeniclostridium_sordellii_SSCC33587__.RAST.CDS.3142 or Paeniclostridium_sordellii_SSCC33587__.RAST.CDS.2143 or Paeniclostridium_sordellii_SSCC33587__.RAST.CDS.1805 or Paeniclostridium_sordellii_SSCC33587__.RAST.CDS.1731 or Paeniclostridium_sordellii_SSCC33587__.RAST.CDS.1688

17. 3-methylbutanoyl-ACPmalonyl-[acyl-carrier-protein] C-acyltransferase (decarboxylating), EC 2.3.1.41
   3-methylbutanoyl-ACP,isovaleryl-ACP + H+ + Malonyl-[acyl-carrier protein] => 5-methyl-3-oxo-hexanoyl-ACP + acyl carrier protein + CO2  (cytoplasm)
   Genes: Paeniclostridium_sordellii_SSCC33587__.RAST.CDS.2145 and Paeniclostridium_sordellii_SSCC33587__.RAST.CDS.2140

18. 5-methyl-3-oxo-hexanoyl-ACPNADP+ oxidoreductase, EC 1.1.1.100
   5-methyl-3-oxo-hexanoyl-ACP + H+ + NADPH <=> 5-methyl-3-hydroxy-hexanoyl-ACP + NADP+  (cytoplasm)
   Genes: Paeniclostridium_sordellii_SSCC33587__.RAST.CDS.2143 or Paeniclostridium_sordellii_SSCC33587__.RAST.CDS.1805 or Paeniclostridium_sordellii_SSCC33587__.RAST.CDS.1688 or Paeniclostridium_sordellii_SSCC33587__.RAST.CDS.1731 or Paeniclostridium_sordellii_SSCC33587__.RAST.CDS.640 or Paeniclostridium_sordellii_SSCC33587__.RAST.CDS.3142

19. 5-methyl-3-hydroxy-hexanoyl-ACP hydro-lyase, EC 4.2.1.59
   5-methyl-3-hydroxy-hexanoyl-ACP => 5-methyl-trans-hex-2-enoyl-ACP + H2O  (cytoplasm)

20. 5mthex2eACP[c][e]:nad[c]P+ oxidoreductase (A-specific), EC 1.3.1.10
   5-methyl-trans-hex-2-enoyl-ACP + H+ + NADPH => 5-methyl-hexanoyl-ACP + NADP+  (cytoplasm)

21. 5-methyl-hexanoyl-ACPmalonyl-[acyl-carrier-protein] C-acyltransferase (decarboxylating), EC 2.3.1.41
   5-methyl-hexanoyl-ACP + H+ + Malonyl-[acyl-carrier protein] => 7-methyl-3-oxo-octanoyl-ACP + acyl carrier protein + CO2  (cytoplasm)
   Genes: Paeniclostridium_sordellii_SSCC33587__.RAST.CDS.2140 and Paeniclostridium_sordellii_SSCC33587__.RAST.CDS.2145

22. 7-methyl-3-oxo-octanoyl-ACPNADP+ oxidoreductase, EC 1.1.1.100
   7-methyl-3-oxo-octanoyl-ACP + H+ + NADPH <=> 7-methyl-3-hydroxy-octanoyl-ACP + NADP+  (cytoplasm)
   Genes: Paeniclostridium_sordellii_SSCC33587__.RAST.CDS.1688 or Paeniclostridium_sordellii_SSCC33587__.RAST.CDS.1731 or Paeniclostridium_sordellii_SSCC33587__.RAST.CDS.1805 or Paeniclostridium_sordellii_SSCC33587__.RAST.CDS.2143 or Paeniclostridium_sordellii_SSCC33587__.RAST.CDS.3142 or Paeniclostridium_sordellii_SSCC33587__.RAST.CDS.640

23. 7-methyl-3-hydroxy-octanoyl-ACP hydro-lyase, EC 4.2.1.59
   7-methyl-3-hydroxy-octanoyl-ACP => 7-methyl-trans-oct-2-enoyl-ACP + H2O  (cytoplasm)

24. 7mtoct2eACP[c][e]:nad[c]P+ oxidoreductase (A-specific), EC 1.3.1.10
   7-methyl-trans-oct-2-enoyl-ACP + H+ + NADPH => 7-methyl-octanoyl-ACP + NADP+  (cytoplasm)

25. 7-methyl-octanoyl-ACPmalonyl-[acyl-carrier-protein] C-acyltransferase (decarboxylating), EC 2.3.1.41
   7-methyl-octanoyl-ACP + H+ + Malonyl-[acyl-carrier protein] => 9-methyl-3-oxo-decanoyl-ACP + acyl carrier protein + CO2  (cytoplasm)
   Genes: Paeniclostridium_sordellii_SSCC33587__.RAST.CDS.2145 and Paeniclostridium_sordellii_SSCC33587__.RAST.CDS.2140

26. 9-methyl-3-oxo-decanoyl-ACPNADP+ oxidoreductase, EC 1.1.1.100
   9-methyl-3-oxo-decanoyl-ACP + H+ + NADPH <=> 9-methyl-3-hydroxy-decanoyl-ACP + NADP+  (cytoplasm)
   Genes: Paeniclostridium_sordellii_SSCC33587__.RAST.CDS.2143 or Paeniclostridium_sordellii_SSCC33587__.RAST.CDS.1805 or Paeniclostridium_sordellii_SSCC33587__.RAST.CDS.1731 or Paeniclostridium_sordellii_SSCC33587__.RAST.CDS.1688 or Paeniclostridium_sordellii_SSCC33587__.RAST.CDS.640 or Paeniclostridium_sordellii_SSCC33587__.RAST.CDS.3142

27. 9-methyl-3-hydroxy-decanoyl-ACP hydro-lyase, EC 4.2.1.59
   9-methyl-3-hydroxy-decanoyl-ACP => 9-methyl-trans-dec-2-enoyl-ACP + H2O  (cytoplasm)

28. 9-methyl-trans-dec-2-enoyl-ACPNAD+ oxidoreductase (A-specific), EC 1.3.1.9
   9-methyl-trans-dec-2-enoyl-ACP + H+ + NADH => 9-methyl-decanoyl-ACP + NAD+  (cytoplasm)

29. 9-methyl-decanoyl-ACPmalonyl-[acyl-carrier-protein] C-acyltransferase (decarboxylating), EC 2.3.1.41
   9-methyl-decanoyl-ACP + H+ + Malonyl-[acyl-carrier protein] => 11-methyl-3-oxo-dodecanoyl-ACP + acyl carrier protein + CO2  (cytoplasm)
   Genes: Paeniclostridium_sordellii_SSCC33587__.RAST.CDS.2140 and Paeniclostridium_sordellii_SSCC33587__.RAST.CDS.2145

30. 11-methyl-3-oxo-dodecanoyl-ACPNADP+ oxidoreductase, EC 1.1.1.100
   11-methyl-3-oxo-dodecanoyl-ACP + H+ + NADPH <=> 11-methyl-3-hydroxy-dodecanoyl-ACP + NADP+  (cytoplasm)
   Genes: Paeniclostridium_sordellii_SSCC33587__.RAST.CDS.1688 or Paeniclostridium_sordellii_SSCC33587__.RAST.CDS.1731 or Paeniclostridium_sordellii_SSCC33587__.RAST.CDS.1805 or Paeniclostridium_sordellii_SSCC33587__.RAST.CDS.2143 or Paeniclostridium_sordellii_SSCC33587__.RAST.CDS.3142 or Paeniclostridium_sordellii_SSCC33587__.RAST.CDS.640

31. 11-methyl-3-hydroxy-dodecanoyl-ACP hydro-lyase, EC 4.2.1.59
   11-methyl-3-hydroxy-dodecanoyl-ACP => 11-methyl-trans-dodec-2-enoyl-ACP + H2O  (cytoplasm)

32. 11-methyl-trans-dodec-2-enoyl-ACPNAD+ oxidoreductase (A-specific), EC 1.3.1.9
   11-methyl-trans-dodec-2-enoyl-ACP + H+ + NADH => 11-methyl-dodecanoyl-ACP + NAD+  (cytoplasm)

33. 11-methyl-dodecanoyl-ACPmalonyl-[acyl-carrier-protein] C-acyltransferase (decarboxylating), EC 2.3.1.41
   11-methyl-dodecanoyl-ACP + H+ + Malonyl-[acyl-carrier protein] => 13-methyl-3-oxo-tetra-decanoyl-ACP + acyl carrier protein + CO2  (cytoplasm)
   Genes: Paeniclostridium_sordellii_SSCC33587__.RAST.CDS.2140 and Paeniclostridium_sordellii_SSCC33587__.RAST.CDS.2145

34. 13-methyl-3-oxo-tetra-decanoyl-ACPNADP+ oxidoreductase, EC 1.1.1.100
   13-methyl-3-oxo-tetra-decanoyl-ACP + H+ + NADPH <=> 13-methyl-3-hydroxy-tetra-decanoyl-ACP + NADP+  (cytoplasm)
   Genes: Paeniclostridium_sordellii_SSCC33587__.RAST.CDS.640 or Paeniclostridium_sordellii_SSCC33587__.RAST.CDS.3142 or Paeniclostridium_sordellii_SSCC33587__.RAST.CDS.2143 or Paeniclostridium_sordellii_SSCC33587__.RAST.CDS.1805 or Paeniclostridium_sordellii_SSCC33587__.RAST.CDS.1688 or Paeniclostridium_sordellii_SSCC33587__.RAST.CDS.1731

35. 13-methyl-3-hydroxy-tetra-decanoyl-ACP hydro-lyase, EC 4.2.1.59
   13-methyl-3-hydroxy-tetra-decanoyl-ACP => 13-methyl-trans-tetra-dec-2-enoyl-ACP + H2O  (cytoplasm)

36. 13-methyl-trans-tetra-dec-2-enoyl-ACPNAD+ oxidoreductase (A-specific), EC 1.3.1.9
   13-methyl-trans-tetra-dec-2-enoyl-ACP + H+ + NADH => 13-methyl-tetra-decanoyl-ACP + NAD+  (cytoplasm)

37. 13-methyl-tetra-decanoyl-ACPmalonyl-[acyl-carrier-protein] C-acyltransferase (decarboxylating), EC 2.3.1.41
   13-methyl-tetra-decanoyl-ACP + H+ + Malonyl-[acyl-carrier protein] => 15-methyl-3-oxo-hexa-decanoyl-ACP + acyl carrier protein + CO2  (cytoplasm)
   Genes: Paeniclostridium_sordellii_SSCC33587__.RAST.CDS.2140 and Paeniclostridium_sordellii_SSCC33587__.RAST.CDS.2145

38. 15-methyl-3-oxo-hexa-decanoyl-ACPNADP+ oxidoreductase, EC 1.1.1.100
   15-methyl-3-oxo-hexa-decanoyl-ACP + H+ + NADPH <=> 15-methyl-3-hydroxy-hexa-decanoyl-ACP + NADP+  (cytoplasm)
   Genes: Paeniclostridium_sordellii_SSCC33587__.RAST.CDS.3142 or Paeniclostridium_sordellii_SSCC33587__.RAST.CDS.640 or Paeniclostridium_sordellii_SSCC33587__.RAST.CDS.1805 or Paeniclostridium_sordellii_SSCC33587__.RAST.CDS.1731 or Paeniclostridium_sordellii_SSCC33587__.RAST.CDS.1688 or Paeniclostridium_sordellii_SSCC33587__.RAST.CDS.2143

39. 15-methyl-3-hydroxy-hexa-decanoyl-ACP hydro-lyase, EC 4.2.1.59
   15-methyl-3-hydroxy-hexa-decanoyl-ACP => 15-methyl-trans-hexa-dec-2-enoyl-ACP + H2O  (cytoplasm)

40. 15mtpalm2eACP[c][e]:nad[c]P+ oxidoreductase (A-specific), EC 1.3.1.10
   15-methyl-trans-hexa-dec-2-enoyl-ACP + H+ + NADPH => 15-methyl-hexa-decanoyl-ACP + NADP+  (cytoplasm)

41. 4-methyl-3-oxo-hexanoyl-ACPmalonyl-[acyl-carrier-protein] C-acyltransferase (decarboxylating), EC 2.3.1.41
   2-methylbutanoyl-ACP,2-methylbutyryl-ACP + H+ + Malonyl-[acyl-carrier protein] => 4-methyl-3-oxo-hexanoyl-ACP + acyl carrier protein + CO2  (cytoplasm)
   Genes: Paeniclostridium_sordellii_SSCC33587__.RAST.CDS.2140 and Paeniclostridium_sordellii_SSCC33587__.RAST.CDS.2145

42. 4-methyl-3-oxo-hexanoyl-ACPNADP+ oxidoreductase, EC 1.1.1.100
   4-methyl-3-oxo-hexanoyl-ACP + H+ + NADPH <=> 4-methyl-3-hydroxy-hexanoyl-ACP + NADP+  (cytoplasm)
   Genes: Paeniclostridium_sordellii_SSCC33587__.RAST.CDS.2143 or Paeniclostridium_sordellii_SSCC33587__.RAST.CDS.1688 or Paeniclostridium_sordellii_SSCC33587__.RAST.CDS.1731 or Paeniclostridium_sordellii_SSCC33587__.RAST.CDS.1805 or Paeniclostridium_sordellii_SSCC33587__.RAST.CDS.640 or Paeniclostridium_sordellii_SSCC33587__.RAST.CDS.3142

43. 4-methyl-3-hydroxy-hexanoyl-ACP hydro-lyase, EC 4.2.1.59
   4-methyl-3-hydroxy-hexanoyl-ACP => 4-methyl-trans-hex-2-enoyl-ACP + H2O  (cytoplasm)

44. 4mthex2eACP[c][e]:nad[c]P+ oxidoreductase (A-specific), EC 1.3.1.10
   4-methyl-trans-hex-2-enoyl-ACP + H+ + NADPH => 4-methyl-hexanoyl-ACP + NADP+  (cytoplasm)

45. 4-methyl-hexanoyl-ACPmalonyl-[acyl-carrier-protein] C-acyltransferase (decarboxylating), EC 2.3.1.41
   4-methyl-hexanoyl-ACP + H+ + Malonyl-[acyl-carrier protein] => 6-methyl-3-oxo-octanoyl-ACP + acyl carrier protein + CO2  (cytoplasm)
   Genes: Paeniclostridium_sordellii_SSCC33587__.RAST.CDS.2145 and Paeniclostridium_sordellii_SSCC33587__.RAST.CDS.2140

46. 6-methyl-3-oxo-octanoyl-ACPNADP+ oxidoreductase, EC 1.1.1.100
   6-methyl-3-oxo-octanoyl-ACP + H+ + NADPH <=> 6-methyl-3-hydroxy-octanoyl-ACP + NADP+  (cytoplasm)
   Genes: Paeniclostridium_sordellii_SSCC33587__.RAST.CDS.1731 or Paeniclostridium_sordellii_SSCC33587__.RAST.CDS.1688 or Paeniclostridium_sordellii_SSCC33587__.RAST.CDS.1805 or Paeniclostridium_sordellii_SSCC33587__.RAST.CDS.2143 or Paeniclostridium_sordellii_SSCC33587__.RAST.CDS.3142 or Paeniclostridium_sordellii_SSCC33587__.RAST.CDS.640

47. 6-methyl-3-hydroxy-octanoyl-ACP hydro-lyase, EC 4.2.1.59
   6-methyl-3-hydroxy-octanoyl-ACP => 6-methyl-trans-oct-2-enoyl-ACP + H2O  (cytoplasm)

48. 6-methyl-trans-oct-2-enoyl-ACPNAD+ oxidoreductase (A-specific), EC 1.3.1.9
   6-methyl-trans-oct-2-enoyl-ACP + H+ + NADH => 6-methyl-octanoyl-ACP + NAD+  (cytoplasm)

49. 6-methyl-octanoyl-ACPmalonyl-[acyl-carrier-protein] C-acyltransferase (decarboxylating), EC 2.3.1.41
   6-methyl-octanoyl-ACP + H+ + Malonyl-[acyl-carrier protein] => 8-methyl-3-oxo-decanoyl-ACP + acyl carrier protein + CO2  (cytoplasm)
   Genes: Paeniclostridium_sordellii_SSCC33587__.RAST.CDS.2145 and Paeniclostridium_sordellii_SSCC33587__.RAST.CDS.2140

50. 8-methyl-3-oxo-decanoyl-ACPNADP+ oxidoreductase, EC 1.1.1.100
   8-methyl-3-oxo-decanoyl-ACP + H+ + NADPH <=> 8-methyl-3-hydroxy-decanoyl-ACP + NADP+  (cytoplasm)
   Genes: Paeniclostridium_sordellii_SSCC33587__.RAST.CDS.1731 or Paeniclostridium_sordellii_SSCC33587__.RAST.CDS.1688 or Paeniclostridium_sordellii_SSCC33587__.RAST.CDS.1805 or Paeniclostridium_sordellii_SSCC33587__.RAST.CDS.2143 or Paeniclostridium_sordellii_SSCC33587__.RAST.CDS.3142 or Paeniclostridium_sordellii_SSCC33587__.RAST.CDS.640

51. 8-methyl-3-hydroxy-decanoyl-ACP hydro-lyase, EC 4.2.1.59
   8-methyl-3-hydroxy-decanoyl-ACP => 8-methyl-trans-dec-2-enoyl-ACP + H2O  (cytoplasm)

52. 8-methyl-trans-dec-2-enoyl-ACPNAD+ oxidoreductase (A-specific), EC 1.3.1.9
   8-methyl-trans-dec-2-enoyl-ACP + H+ + NADH => 8-methyl-decanoyl-ACP + NAD+  (cytoplasm)

53. 8-methyl-decanoyl-ACPmalonyl-[acyl-carrier-protein] C-acyltransferase (decarboxylating), EC 2.3.1.41
   8-methyl-decanoyl-ACP + H+ + Malonyl-[acyl-carrier protein] => 10-methyl-3-oxo-dodecanoyl-ACP + acyl carrier protein + CO2  (cytoplasm)
   Genes: Paeniclostridium_sordellii_SSCC33587__.RAST.CDS.2140 and Paeniclostridium_sordellii_SSCC33587__.RAST.CDS.2145

54. 10-methyl-3-oxo-dodecanoyl-ACPNADP+ oxidoreductase, EC 1.1.1.100
   10-methyl-3-oxo-dodecanoyl-ACP + H+ + NADPH <=> 10-methyl-3-hydroxy-dodecanoyl-ACP + NADP+  (cytoplasm)
   Genes: Paeniclostridium_sordellii_SSCC33587__.RAST.CDS.3142 or Paeniclostridium_sordellii_SSCC33587__.RAST.CDS.640 or Paeniclostridium_sordellii_SSCC33587__.RAST.CDS.1805 or Paeniclostridium_sordellii_SSCC33587__.RAST.CDS.1731 or Paeniclostridium_sordellii_SSCC33587__.RAST.CDS.1688 or Paeniclostridium_sordellii_SSCC33587__.RAST.CDS.2143

55. 10-methyl-3-hydroxy-dodecanoyl-ACP hydro-lyase, EC 4.2.1.59
   10-methyl-3-hydroxy-dodecanoyl-ACP => 10-methyl-trans-dodec-2-enoyl-ACP + H2O  (cytoplasm)

56. 10mtddec2eACP[c][e]:nad[c]P+ oxidoreductase (A-specific), EC 1.3.1.10
   10-methyl-trans-dodec-2-enoyl-ACP + H+ + NADPH => 10-methyl-dodecanoyl-ACP + NADP+  (cytoplasm)

57. 10-methyl-dodecanoyl-ACPmalonyl-[acyl-carrier-protein] C-acyltransferase (decarboxylating), EC 2.3.1.41
   10-methyl-dodecanoyl-ACP + H+ + Malonyl-[acyl-carrier protein] => 12-methyl-3-oxo-tetra-decanoyl-ACP + acyl carrier protein + CO2  (cytoplasm)
   Genes: Paeniclostridium_sordellii_SSCC33587__.RAST.CDS.2145 and Paeniclostridium_sordellii_SSCC33587__.RAST.CDS.2140

58. 12-methyl-3-oxo-tetra-decanoyl-ACPNADP+ oxidoreductase, EC 1.1.1.100
   12-methyl-3-oxo-tetra-decanoyl-ACP + H+ + NADPH <=> 12-methyl-3-hydroxy-tetra-decanoyl-ACP + NADP+  (cytoplasm)
   Genes: Paeniclostridium_sordellii_SSCC33587__.RAST.CDS.2143 or Paeniclostridium_sordellii_SSCC33587__.RAST.CDS.1731 or Paeniclostridium_sordellii_SSCC33587__.RAST.CDS.1688 or Paeniclostridium_sordellii_SSCC33587__.RAST.CDS.1805 or Paeniclostridium_sordellii_SSCC33587__.RAST.CDS.640 or Paeniclostridium_sordellii_SSCC33587__.RAST.CDS.3142

59. 12-methyl-3-hydroxy-tetra-decanoyl-ACP hydro-lyase, EC 4.2.1.59
   12-methyl-3-hydroxy-tetra-decanoyl-ACP => 12-methyl-trans-tetra-dec-2-enoyl-ACP + H2O  (cytoplasm)

60. 12-methyl-trans-tetra-dec-2-enoyl-ACPNAD+ oxidoreductase (A-specific), EC 1.3.1.9
   12-methyl-trans-tetra-dec-2-enoyl-ACP + H+ + NADH => 12-methyl-tetra-decanoyl-ACP + NAD+  (cytoplasm)

61. 12-methyl-tetra-decanoyl-ACPmalonyl-[acyl-carrier-protein] C-acyltransferase (decarboxylating), EC 2.3.1.41
   12-methyl-tetra-decanoyl-ACP + H+ + Malonyl-[acyl-carrier protein] => 14-methyl-3-oxo-hexa-decanoyl-ACP + acyl carrier protein + CO2  (cytoplasm)
   Genes: Paeniclostridium_sordellii_SSCC33587__.RAST.CDS.2145 and Paeniclostridium_sordellii_SSCC33587__.RAST.CDS.2140

62. 14-methyl-3-oxo-hexa-decanoyl-ACPNADP+ oxidoreductase, EC 1.1.1.100
   14-methyl-3-oxo-hexa-decanoyl-ACP + H+ + NADPH <=> 14-methyl-3-hydroxy-hexa-decanoyl-ACP + NADP+  (cytoplasm)
   Genes: Paeniclostridium_sordellii_SSCC33587__.RAST.CDS.2143 or Paeniclostridium_sordellii_SSCC33587__.RAST.CDS.1688 or Paeniclostridium_sordellii_SSCC33587__.RAST.CDS.1731 or Paeniclostridium_sordellii_SSCC33587__.RAST.CDS.1805 or Paeniclostridium_sordellii_SSCC33587__.RAST.CDS.640 or Paeniclostridium_sordellii_SSCC33587__.RAST.CDS.3142

63. 14-methyl-3-hydroxy-hexa-decanoyl-ACP hydro-lyase, EC 4.2.1.59
   14-methyl-3-hydroxy-hexa-decanoyl-ACP => 14-methyl-trans-hexa-dec-2-enoyl-ACP + H2O  (cytoplasm)

64. 14mtpalm2eACP[c][e]:nad[c]P+ oxidoreductase (A-specific), EC 1.3.1.10
   14-methyl-trans-hexa-dec-2-enoyl-ACP + H+ + NADPH => 14-methyl-hexa-decanoyl-ACP + NADP+  (cytoplasm)

65. 4-methyl-pentanoyl-ACPmalonyl-[acyl-carrier-protein] C-acyltransferase (decarboxylating), EC 2.3.1.41
   4-methyl-pentanoyl-ACP + H+ + Malonyl-[acyl-carrier protein] => 6-methyl-3-oxo-heptanoyl-ACP + acyl carrier protein + CO2  (cytoplasm)
   Genes: Paeniclostridium_sordellii_SSCC33587__.RAST.CDS.2145 and Paeniclostridium_sordellii_SSCC33587__.RAST.CDS.2140

66. 6-methyl-3-oxo-heptanoyl-ACPNADP+ oxidoreductase, EC 1.1.1.100
   6-methyl-3-oxo-heptanoyl-ACP + H+ + NADPH <=> 6-methyl-3-hydroxy-heptanoyl-ACP + NADP+  (cytoplasm)
   Genes: Paeniclostridium_sordellii_SSCC33587__.RAST.CDS.3142 or Paeniclostridium_sordellii_SSCC33587__.RAST.CDS.640 or Paeniclostridium_sordellii_SSCC33587__.RAST.CDS.1805 or Paeniclostridium_sordellii_SSCC33587__.RAST.CDS.1731 or Paeniclostridium_sordellii_SSCC33587__.RAST.CDS.1688 or Paeniclostridium_sordellii_SSCC33587__.RAST.CDS.2143

67. 3-oxoacyl-[acyl-carrier-protein] synthase (n-C6:0), EC 2.3.1.41
   Butyryl-ACP (n-C4:0ACP) + H+ + Malonyl-[acyl-carrier protein] => 3-Oxohexanoyl-[acyl-carrier protein] + acyl carrier protein + CO2  (cytoplasm)
   Genes: Paeniclostridium_sordellii_SSCC33587__.RAST.CDS.2145 and Paeniclostridium_sordellii_SSCC33587__.RAST.CDS.2140

68. 3-oxoacyl-[acyl-carrier-protein] reductase (n-C6:0), EC 1.1.1.100
   3-Oxohexanoyl-[acyl-carrier protein] + H+ + NADPH <=> (R)-3-Hydroxyhexanoyl-[acyl-carrier protein] + NADP+  (cytoplasm)
   Genes: Paeniclostridium_sordellii_SSCC33587__.RAST.CDS.3142 or Paeniclostridium_sordellii_SSCC33587__.RAST.CDS.640 or Paeniclostridium_sordellii_SSCC33587__.RAST.CDS.1731 or Paeniclostridium_sordellii_SSCC33587__.RAST.CDS.1688 or Paeniclostridium_sordellii_SSCC33587__.RAST.CDS.1805 or Paeniclostridium_sordellii_SSCC33587__.RAST.CDS.2143

69. 6-methyl-heptanoyl-ACPmalonyl-[acyl-carrier-protein] C-acyltransferase (decarboxylating), EC 2.3.1.41
   6-methyl-heptanoyl-ACP + H+ + Malonyl-[acyl-carrier protein] => 8-methyl-3-oxo-nonanoyl-ACP + acyl carrier protein + CO2  (cytoplasm)
   Genes: Paeniclostridium_sordellii_SSCC33587__.RAST.CDS.2145 and Paeniclostridium_sordellii_SSCC33587__.RAST.CDS.2140

70. 8-methyl-3-oxo-nonanoyl-ACPNADP+ oxidoreductase, EC 1.1.1.100
   8-methyl-3-oxo-nonanoyl-ACP + H+ + NADPH <=> 8-methyl-3-hydroxy-nonanoyl-ACP + NADP+  (cytoplasm)
   Genes: Paeniclostridium_sordellii_SSCC33587__.RAST.CDS.1688 or Paeniclostridium_sordellii_SSCC33587__.RAST.CDS.1731 or Paeniclostridium_sordellii_SSCC33587__.RAST.CDS.1805 or Paeniclostridium_sordellii_SSCC33587__.RAST.CDS.2143 or Paeniclostridium_sordellii_SSCC33587__.RAST.CDS.3142 or Paeniclostridium_sordellii_SSCC33587__.RAST.CDS.640

71. 3-oxoacyl-[acyl-carrier-protein] synthase (n-C8:0), EC 2.3.1.41
   H+ + Hexanoyl-ACP (n-C6:0ACP) + Malonyl-[acyl-carrier protein] => 3-Oxooctanoyl-[acyl-carrier protein] + acyl carrier protein + CO2  (cytoplasm)
   Genes: Paeniclostridium_sordellii_SSCC33587__.RAST.CDS.2140 and Paeniclostridium_sordellii_SSCC33587__.RAST.CDS.2145

72. 3-oxoacyl-[acyl-carrier-protein] reductase (n-C8:0), EC 1.1.1.100
   3-Oxooctanoyl-[acyl-carrier protein] + H+ + NADPH <=> (R)-3-Hydroxyoctanoyl-[acyl-carrier protein] + NADP+  (cytoplasm)
   Genes: Paeniclostridium_sordellii_SSCC33587__.RAST.CDS.640 or Paeniclostridium_sordellii_SSCC33587__.RAST.CDS.3142 or Paeniclostridium_sordellii_SSCC33587__.RAST.CDS.2143 or Paeniclostridium_sordellii_SSCC33587__.RAST.CDS.1805 or Paeniclostridium_sordellii_SSCC33587__.RAST.CDS.1688 or Paeniclostridium_sordellii_SSCC33587__.RAST.CDS.1731

73. 8-methyl-nonanoyl-ACPmalonyl-[acyl-carrier-protein] C-acyltransferase (decarboxylating), EC 2.3.1.41
   8-methyl-nonanoyl-ACP + H+ + Malonyl-[acyl-carrier protein] => 10-methyl-3-oxo-undecanoyl-ACP + acyl carrier protein + CO2  (cytoplasm)
   Genes: Paeniclostridium_sordellii_SSCC33587__.RAST.CDS.2140 and Paeniclostridium_sordellii_SSCC33587__.RAST.CDS.2145

74. 10-methyl-3-oxo-undecanoyl-ACPNADP+ oxidoreductase, EC 1.1.1.100
   10-methyl-3-oxo-undecanoyl-ACP + H+ + NADPH <=> 10-methyl-3-hydroxy-undecanoyl-ACP + NADP+  (cytoplasm)
   Genes: Paeniclostridium_sordellii_SSCC33587__.RAST.CDS.640 or Paeniclostridium_sordellii_SSCC33587__.RAST.CDS.3142 or Paeniclostridium_sordellii_SSCC33587__.RAST.CDS.2143 or Paeniclostridium_sordellii_SSCC33587__.RAST.CDS.1805 or Paeniclostridium_sordellii_SSCC33587__.RAST.CDS.1688 or Paeniclostridium_sordellii_SSCC33587__.RAST.CDS.1731

75. 3-hydroxyacyl-CoA ((R)-3-hydroxybutanoyl-CoA), EC 4.2.1.55
   (R)-3-hydroxybutanoyl-CoA(4-) <=> crotonoyl-CoA(4-) + H2O  (cytoplasm)

76. 3-hydroxyacyl-CoA dehydratase (3-hydroxybutanoyl-CoA), EC 4.2.1.17
   (S)-3-hydroxybutanoyl-CoA(4-) <=> crotonoyl-CoA(4-) + H2O  (cytoplasm)

77. 2-Methylprop-2-enoyl-CoA (2-Methylbut-2-enoyl-CoA), EC 4.2.1.17
   2-methylcrotonoyl-CoA(4-) + H2O <=> (2S,3S)-3-hydroxy-2-methylbutanoyl-CoA(4-)  (cytoplasm)

78. 3-hydroxyacyl-CoA dehydrogenase (2-Methylacetoacetyl-CoA), EC 1.1.1.35
   (2S,3S)-3-hydroxy-2-methylbutanoyl-CoA(4-) + NAD+ <=> 2-methylacetoacetyl-CoA(4-) + H+ + NADH  (cytoplasm)

79. 3-hydroxyacyl-CoA dehydrogenase (acetoacetyl-CoA), EC 1.1.1.35
   Acetoacetyl-CoA + H+ + NADH <=> (S)-3-hydroxybutanoyl-CoA(4-) + NAD+  (cytoplasm)

80. beta-ketoacyl-ACP synthase, EC 2.3.1.41
   Acetyl-ACP + H+ + Malonyl-[acyl-carrier protein] => acyl carrier protein + Acetoacetyl-ACP + CO2  (cytoplasm)
   Genes: Paeniclostridium_sordellii_SSCC33587__.RAST.CDS.2145 and Paeniclostridium_sordellii_SSCC33587__.RAST.CDS.2140

81. 3-oxoacyl-[acyl-carrier-protein] reductase (n-C4:0), EC 1.1.1.100
   Acetoacetyl-ACP + H+ + NADPH <=> (3R)-3-Hydroxyacyl-[acyl-carrier protein] + NADP+  (cytoplasm)
   Genes: Paeniclostridium_sordellii_SSCC33587__.RAST.CDS.640 or Paeniclostridium_sordellii_SSCC33587__.RAST.CDS.3142 or Paeniclostridium_sordellii_SSCC33587__.RAST.CDS.2143 or Paeniclostridium_sordellii_SSCC33587__.RAST.CDS.1688 or Paeniclostridium_sordellii_SSCC33587__.RAST.CDS.1731 or Paeniclostridium_sordellii_SSCC33587__.RAST.CDS.1805

82. Fatty acid biosynthesis (n-C18:0)
   Acetoacetyl-ACP + 23 H+ + 7 Malonyl-[acyl-carrier protein] + 16 NADPH => 7 acyl carrier protein + 7 CO2 + 8 H2O + 16 NADP+ + Octadecanoyl-ACP (n-C18:0ACP)  (cytoplasm)

Subsystem: Fatty acid synthesis